ent-kaurene biosynthesis I

Organism: Zea mays B97
Source: MaizeGDB_E2P2_B97 E2P2 pathway table (computationally predicted pathway/genome database)

Identifier: PWY-5032
Pathway class: Gibberellin and Gibberellin Precursor Biosynthesis
Part of: kauralexin biosynthesis
Linked pathways: ent-kaurene -> gibberellin A12 biosynthesis
Evidence in the reference record: experimental

Summary (from the reference record of this pathway):
General information: The biosynthesis of ent-kaurene represents the first committed step in the biosynthesis of gibberellins in the terpenoid biosynthesis. As diterpenoids, gibberellins are synthesized from the geranylgeranyl diphosphate (GGPP), which is also an essential precursor in the biosynthesis of several isoprenoids necessary for plant growth and development such as carotenoids, prenyl quinines, chlorophylls and formation of geranygeranylated proteins. GGPP synthase catalyzes the condensation of IPP (originating, in plants, from the plastidic methylerythritol phosphate pathway I) with an allylic prenyl diphosphate FPP to give GGPP. Cyclization of the linear GGPP to the tetracyclic ent-kaurene occurs in two steps; first GGPP is converted to the bicyclic compound ent-copalyl diphosphate by an enzyme called copalyl diphosphate synthase (CPS) which is then converted to ent-kaurene by an ent-kaurene synthase (KS). In Arabidopsis, these enzymes have been shown to be localized in plastids. In the fungi Gibberella fujikuroi and Phaeosphaeria spp. CPS and KS activities reside in the same protein, albeit in separate catalytic sites [PMID 9268298, 10644675, 10803977]. In plants, however, both activities are carried by two separate enzymes. In Arabidopsis CPS transcripts are present in much lower quantities than those of KS transcripts, indicating that CPS may act as a bottle-neck regulator functioning as a branch point in terpenoid biosynthesis, and committing to the synthesis of ent-kaurenoids and GAs.

Steps:
1. geranylgeranyl diphosphate => (-)-ent-copalyl diphosphate (EC 5.5.1.13; 5.5.1.13-RXN)
   enzyme: ent-copalyl diphosphate synthase, encoded by Zm00018ab022150, Zm00018ab050670, Zm00018ab172770, Zm00018ab172800, Zm00018ab435610
2. (-)-ent-copalyl diphosphate => diphosphate + ent-kaurene (EC 4.2.3.19; 4.2.3.19-RXN)
   enzyme: ent-kaurene synthase, encoded by Zm00018ab073000, Zm00018ab182290, Zm00018ab435630

Genes (8): Zm00018ab022150, Zm00018ab050670, Zm00018ab172770, Zm00018ab172800, Zm00018ab435610, Zm00018ab073000, Zm00018ab182290, Zm00018ab435630
